AGORA2 Melainabacterium MEL A1: Nucleotide salvage pathway
Organism: Melainabacterium MEL A1
4 reactions and 3 genes.
Reactions are grouped by the subsystem they have in other AGORA2 strains.

reaction | equation | compartment | EC | gene rule | PMID
Adenine Phosphoribosyltransferase | Adenine + 5-Phospho-alpha-D-ribose 1-diphosphate => AMP + Diphosphate | cytoplasm | 2.4.2.7, 2.4.2.8 | 6666666.50238.peg.667 | -
Guanine Phosphoribosyltransferase | Guanine + 5-Phospho-alpha-D-ribose 1-diphosphate => GMP + Diphosphate | cytoplasm | 2.4.2.22, 2.4.2.7, 2.4.2.8 | 6666666.50238.peg.360 | -
Hypoxanthine Phosphoribosyltransferase (Hypoxanthine) | Hypoxanthine + 5-Phospho-alpha-D-ribose 1-diphosphate => IMP + Diphosphate | cytoplasm | 2.4.2.8 | 6666666.50238.peg.360 | -
uracil phosphoribosyltransferase | 5-Phospho-alpha-D-ribose 1-diphosphate + uracil => Diphosphate + UMP | cytoplasm | 2.4.2.9 | unknown gene and 6666666.50238.peg.840 | -

Genes: 6666666.50238.peg.667, 6666666.50238.peg.360, 6666666.50238.peg.840